Tyrosine, Tryptophan, and Phenylalanine Metabolism in Loktanella hongkongensis DSM 17492
Subsystem of EMBL GEMs Loktanella hongkongensis DSM 17492, a genome-scale metabolic model of Loktanella hongkongensis DSM 17492. It holds 19 reactions and 25 genes.
The model file names no subsystems; reactions are grouped by the subsystem or pathway that their identifiers have in BiGG, VMH, KEGG or MetaCyc, so a group may be only a fragment of its pathway.

1. 3-deoxy-D-arabino-heptulosonate 7-phosphate synthetase, EC 2.5.1.54
   D-Erythrose 4-phosphate + H2O + Phosphoenolpyruvate -> 2-Dehydro-3-deoxy-D-arabino-heptonate 7-phosphate + Phosphate  (cytosol)
   Genes: WP_017928565.1

2. 3-dehydroquinate synthase, EC 4.2.3.4
   2-Dehydro-3-deoxy-D-arabino-heptonate 7-phosphate -> 3-Dehydroquinate + Phosphate  (cytosol)
   Genes: WP_017928783.1

3. 3-dehydroquinate dehydratase, irreversible, EC 4.2.1.10
   3-Dehydroquinate -> 3-Dehydroshikimate + H2O  (cytosol)
   Genes: WP_017927007.1

4. Shikimate dehydrogenase, EC 1.1.1.282
   3-Dehydroshikimate + H+ + NADPH <-> NADP+ + Shikimate  (cytosol)
   Genes: WP_017927805.1

5. Shikimate kinase, EC 2.7.1.71
   ATP + Shikimate -> ADP + H+ + Shikimate 5-phosphate  (cytosol)
   Genes: WP_081610595.1

6. 3-phosphoshikimate 1-carboxyvinyltransferase, EC 2.5.1.19
   Phosphoenolpyruvate + Shikimate 5-phosphate <-> 5-O-(1-Carboxyvinyl)-3-phosphoshikimate + Phosphate  (cytosol)
   Genes: WP_017929699.1

7. Chorismate synthase, EC 4.2.3.5
   5-O-(1-Carboxyvinyl)-3-phosphoshikimate -> Chorismate + Phosphate  (cytosol)
   Genes: WP_017927683.1

8. Anthranilate synthase, EC 4.1.3.27
   Chorismate + L-Glutamine -> Anthranilate + L-Glutamate + H+ + Pyruvate  (cytosol)
   Genes: WP_017928390.1 and WP_017928393.1

9. Anthranilate phosphoribosyltransferase, EC 2.4.2.18
   Anthranilate + 5-Phospho-alpha-D-ribose 1-diphosphate -> Diphosphate + N-(5-Phospho-D-ribosyl)anthranilate  (cytosol)
   Genes: WP_017928389.1

10. Phosphoribosylanthranilate isomerase (irreversible), EC 5.3.1.24
   N-(5-Phospho-D-ribosyl)anthranilate -> 1-(2-Carboxyphenylamino)-1-deoxy-D-ribulose 5-phosphate  (cytosol)
   Genes: WP_017929705.1

11. Indole-3-glycerol-phosphate synthase, EC 4.1.1.48
   1-(2-Carboxyphenylamino)-1-deoxy-D-ribulose 5-phosphate + H+ -> C'-(3-Indolyl)-glycerol 3-phosphate + CO2 + H2O  (cytosol)
   Genes: WP_017928387.1

12. Tryptophan synthase (indoleglycerol phosphate), EC 4.2.1.20
   C'-(3-Indolyl)-glycerol 3-phosphate + L-Serine -> Glyceraldehyde 3-phosphate + H2O + L-Tryptophan  (cytosol)
   Genes: WP_017928249.1 and WP_017929707.1

13. Tryptophan synthase (indoleglycerol phosphate), EC 4.2.1.20
   C'-(3-Indolyl)-glycerol 3-phosphate -> Glyceraldehyde 3-phosphate + Indole  (cytosol)
   Genes: WP_017928249.1

14. Tryptophan synthase (indole), EC 4.2.1.20
   Indole + L-Serine -> H2O + L-Tryptophan  (cytosol)
   Genes: WP_017929707.1

15. Phenylalanine transaminase, EC 2.6.1.9
   2-Oxoglutarate + L-Phenylalanine <-> L-Glutamate + Phenylpyruvate  (cytosol)
   Genes: WP_017927087.1 or WP_017927125.1 or WP_017927615.1 or WP_017927699.1 or WP_017928395.1 or WP_017928901.1 or WP_017929271.1 or WP_026147306.1

16. Tyrosine transaminase, EC 2.6.1.1, 2.6.1.5, 2.6.1.57
   2-Oxoglutarate + L-Tyrosine <-> 3-(4-Hydroxyphenyl)pyruvate + L-Glutamate  (cytosol)
   Genes: WP_017927087.1 or WP_017927125.1 or WP_017927615.1 or WP_017928395.1 or WP_017928901.1 or WP_026147306.1

17. Chorismate mutase, EC 5.4.99.5
   Chorismate -> Prephenate  (cytosol)
   Genes: WP_017927224.1 or WP_017928878.1

18. Prephenate dehydrogenase, EC 1.3.1.12
   NAD+ + Prephenate -> 3-(4-Hydroxyphenyl)pyruvate + CO2 + NADH  (cytosol)
   Genes: WP_017927224.1 or WP_017928902.1 or WP_017929699.1

19. Prephenate dehydratase, EC 4.2.1.91
   H+ + Prephenate -> CO2 + H2O + Phenylpyruvate  (cytosol)
   Genes: WP_017928878.1

Genes: WP_017928389.1, WP_017928390.1, WP_017928393.1, WP_017927224.1, WP_017928878.1, WP_017927683.1, WP_017928565.1, WP_017928783.1, WP_017927007.1, WP_017928387.1, WP_017927087.1, WP_017927125.1, WP_017927615.1, WP_017927699.1, WP_017928395.1, WP_017928901.1, WP_017929271.1, WP_026147306.1, WP_017928902.1, WP_017929699.1, WP_017929705.1, WP_017927805.1, WP_081610595.1, WP_017928249.1, WP_017929707.1